One subsystem of EMBL GEMs Pseudoalteromonas byunsanensis JCM 12483, a genome-scale metabolic model of Pseudoalteromonas byunsanensis JCM 12483: 4 reactions and 2 genes.
The model file names no subsystems; reactions are grouped by the subsystem or pathway that their identifiers have in BiGG, VMH, KEGG or MetaCyc, so a group may be only a fragment of its pathway.

- ATP + Coenzyme A + Hexadecanoate (n-C16:0) → AMP + Palmitoyl-CoA (n-C16:0CoA) + Diphosphate in the cytosol. Fatty acid  CoA ligase  hexadecanoate (EC 6.2.1.3), encoded by WP_070991371.1 or WP_070991565.1.
- ATP + Coenzyme A + Hexadecenoate (n-C16:1) → AMP + Hexadecenoyl-CoA (n-C16:1CoA) + Diphosphate in the cytosol. Fatty acid  CoA ligase  hexadecenoate, encoded by WP_070991371.1.
- ATP + Coenzyme A + Octadecenoate (n-C18:1) → AMP + Octadecenoyl-CoA (n-C18:1CoA) + Diphosphate in the cytosol. Fatty acid  CoA ligase  octadecenoate, encoded by WP_070991371.1.
- ATP + Coenzyme A + Octanoate (n-C8:0) → AMP + Octanoyl-CoA (n-C8:0CoA) + Diphosphate in the cytosol. Fatty-acid--CoA ligase (octanoate) (EC 6.2.1.3), encoded by WP_070991565.1.

Genes: WP_070991371.1, WP_070991565.1

Subsystem: Fatty acid activation